A KEGG organism pathway
Organism: Antennarius striatus (striated frogfish) (Eukaryotes > Animals > Fishes > other Teleostei)
Genes are placed on KEGG's reference pathway by orthology. The organism may not use every step.

Interactions and regulation (reference wiring, genes placed by orthology)
- elf2b group (elf2b, elf1, elf2a, 137612545 [ELF1_2_4]) induces expression of casp7/137608753 [CASP7].
- prdx4 inhibits xiap.
- xiap inhibits casp7/137608753 [CASP7] and traf4a.
- casp7/137608753 [CASP7] inhibits btf3l4 group (btf3l4, btf3, 137592593 [EGD1], 137612157 [EGD1]), lmnb2/lmnb1, eif5 and parp1.
- traf4a activates map3k5/si:ch211-1i11.3.
- map3k5/si:ch211-1i11.3 indirectly activates mapk8b group (mapk8b, mapk9, mapk8a, mapk10).
- mapk8b group activates jun/june/137612387 [JUN] by phosphorylation.
- jun/june/137612387 [JUN] induces expression of dusp10.
- dusp10 inhibits mapk8b group.
- eif2ak3 activates atf4a/atf4b.
- atf4a/atf4b inhibits and represses expression of xiap.
- 137610890 [HTRA2] inhibits xiap.
- casp8/137608066 [CASP8] activates casp7/137608753 [CASP7].
- egfra/137614246 [EGFR] activates kras/zgc:55558.
- kras/zgc:55558 activates braf.
- braf activates mapk1/mapk3.
- The complex of sav1 + lats2/lats1 inhibits and represses expression of xiap.
- atm activates tp63.
- atr activates tp63.
- traf6 activates the complex of tab2 + map3k7/137610809 [MAP3K7].
- map3k7/137610809 [MAP3K7] activates map2k7 by phosphorylation.
- map2k7 activates mapk8b group by phosphorylation.

Genes
- 137592593: nascent polypeptide-associated complex subunit beta [K01527]
- btf3l4 (137598775): nascent polypeptide-associated complex subunit beta [K01527]
- btf3 (137608248): nascent polypeptide-associated complex subunit beta [K01527]
- 137612157: nascent polypeptide-associated complex subunit beta [K01527]
- apaf1 (137589179): apoptotic protease-activating factor [K02084]
- boka (137599366): Bcl-2-related ovarian killer protein [K02561]
- 137612771: Bcl-2-related ovarian killer protein [K02561]
- traf6 (137591680): (RefSeq) TNF receptor-associated factor 6 [K03175; EC 2.3.2.27]
- eif5 (137611497): translation initiation factor 5 [K03262]
- prdx4 (137606291): (RefSeq) peroxiredoxin-4 [K03386; EC 1.11.1.24]
- egfra (137612886): (RefSeq) epidermal growth factor receptor [K04361; EC 2.7.10.1]
- 137614246: melanoma receptor tyrosine-protein kinase-like isoform X1 [K04361; EC 2.7.10.1]
- braf (137589033): (RefSeq) serine/threonine-protein kinase B-raf isoform X1 [K04365; EC 2.7.11.1]
- mapk1 (137592297): (RefSeq) mitogen-activated protein kinase 1 [K04371; EC 2.7.11.24]
- mapk3 (137609255): (RefSeq) mitogen-activated protein kinase 3 [K04371; EC 2.7.11.24]
- atf4a (137600673): cyclic AMP-dependent transcription factor ATF-4 [K04374]
- atf4b (137609317): cyclic AMP-dependent transcription factor ATF-4 [K04374]
- casp7 (137588601): (RefSeq) caspase-7 isoform X1 [K04397; EC 3.4.22.60]
- 137608753: caspase-7-like [K04397; EC 3.4.22.60]
- 137608066: caspase-3-like [K04398; EC 3.4.22.61]
- casp8 (137612536): (RefSeq) caspase-8 isoform X1 [K04398; EC 3.4.22.61]
- tab2 (137613381): TAK1-binding protein 2 [K04404]
- si:ch211-1i11.3 (137601591): (RefSeq) mitogen-activated protein kinase kinase kinase 5 isoform X1 [K04426; EC 2.7.11.25]
- map3k5 (137613020): (RefSeq) mitogen-activated protein kinase kinase kinase 5 isoform X1 [K04426; EC 2.7.11.25]
- 137610809: mitogen-activated protein kinase kinase kinase 7-like [K04427; EC 2.7.11.25]
- map3k7 (137613195): (RefSeq) mitogen-activated protein kinase kinase kinase 7 isoform X1 [K04427; EC 2.7.11.25]
- map2k7 (137600504): (RefSeq) dual specificity mitogen-activated protein kinase kinase 7 isoform X1 [K04431; EC 2.7.12.2]
- mapk8b (137588944): (RefSeq) mitogen-activated protein kinase 8 isoform X1 [K04440; EC 2.7.11.24]
- mapk9 (137602435): (RefSeq) mitogen-activated protein kinase 9 [K04440; EC 2.7.11.24]
- mapk8a (137603307): (RefSeq) mitogen-activated protein kinase 8 isoform X1 [K04440; EC 2.7.11.24]
- mapk10 (137608416): (RefSeq) mitogen-activated protein kinase 10 isoform X1 [K04440; EC 2.7.11.24]
- jun (137599097): transcription factor AP-1 [K04448]
- june (137608905): transcription factor AP-1 [K04448]
- 137612387: transcription factor AP-1 [K04448]
- xiap (137602628): (RefSeq) E3 ubiquitin-protein ligase XIAP isoform X1 [K04725; EC 2.3.2.27]
- aifm1 (137606558): apoptosis-inducing factor 1 [K04727; EC 1.-.-.-]
- atm (137596906): (RefSeq) serine-protein kinase ATM isoform X1 [K04728; EC 2.7.11.1]
- tspo (137595234): translocator protein [K05770]
- mfn2 (137614249): mitofusin 2 [K06030; EC 3.6.5.-]
- atr (137610831): (RefSeq) serine/threonine-protein kinase ATR [K06640; EC 2.7.11.1]
- lmnb2 (137599154): lamin B [K07611]
- lmnb1 (137608965): lamin B [K07611]
- kras (137593613): GTPase KRas [K07827]
- zgc:55558 (137609559): GTPase KRas [K07827]
- rhot1b (137599847): mitochondrial Rho GTPase 1 [K07870; EC 3.6.5.-]
- rhot1a (137609813): mitochondrial Rho GTPase 1 [K07870; EC 3.6.5.-]
- 137610890: serine protease HTRA2, mitochondrial-like [K08669; EC 3.4.21.108]
- cycsa (137607520): cytochrome c iso-1/iso-2 [K08738]
- lats2 (137604713): (RefSeq) serine/threonine-protein kinase LATS2 [K08791; EC 2.7.11.1]
- lats1 (137613718): (RefSeq) serine/threonine-protein kinase LATS1 [K08791; EC 2.7.11.1]
- eif2ak3 (137611329): (RefSeq) eukaryotic translation initiation factor 2-alpha kinase 3 [K08860; EC 2.7.11.1]
- elf2b (137600110): E74-like factor 1/2/4 [K09428]
- elf1 (137602763): E74-like factor 1/2/4 [K09428]
- elf2a (137603076): E74-like factor 1/2/4 [K09428]
- 137612545: E74-like factor 1/2/4 [K09428]
- traf4a (137597161): TNF receptor-associated factor 4 [K09848]
- tp63 (137599513): tumor protein p63 [K10149]
- birc6 (137604213): (RefSeq) baculoviral IAP repeat-containing protein 6 isoform X1 [K10586; EC 2.3.2.23]
- sav1 (137610732): scaffold protein salvador [K16686]
- 137589495: dynamin-1-like protein [K17065; EC 3.6.5.5]
- si:dkey-32e23.4 (137593022): (RefSeq) dynamin-1-like protein isoform X1 [K17065; EC 3.6.5.5]
- dnm1l (137594567): (RefSeq) dynamin-1-like protein isoform X1 [K17065; EC 3.6.5.5]
- dusp10 (137613654): (RefSeq) dual specificity protein phosphatase 10 [K20216; EC 3.1.3.16, 3.1.3.48]
- parp1 (137613356): (RefSeq) poly [ADP-ribose] polymerase 1 isoform X1 [K24070; EC 2.4.2.30]

Name of this pathway: Apoptosis - fly - Antennarius striatus (striated frogfish)
KEGG pathway astr04214
Class: Cellular Processes > Cell growth and death

Apoptosis, or programmed cell death, is a critical factor in homeostasis in all multicellular organisms, playing a crucial role in removing excess unwanted cells without stimulation of an immune response. Caspases are the central components of the apoptotic response. In Drosophila, Dark promotes activation of the initiator caspase Dronc. Drosophila inhibitor of apoptosis protein 1 (DIAP1) inhibits Dronc and the effector caspases Drice and Dcp-1. RHG family proteins such as Rpr, Hid, Grim, Sickle, and Jafrac-2 promote cell death, in part by disrupting DIAP1's ability to inhibit caspase activity. Proapoptotic proteins such as caspases and RHG proteins are regulated through multiple pathways. The Drosophila steroid hormone ecdysone mediates cell death by controling the up-regulation of a number of proapoptotic genes. Cytotoxic stress such as DNA damage can activate P53, which in turn induces the expression of RHG genes. Eiger can initiate cell death through an IAP-sensitive cell death pathway via JNK signaling. Hid, a member of the RHG family, is negatively regulated by the epidermal growth factor (EGF) receptor-dependent survival signaling and positively regulated by the tumor suppressors Hippo, Salvador, and Warts.
